Organism: Vigna angularis var. angularis. Proteins placed by automatic annotation (unreviewed entries).

Sub-pathway: malonyl-CoA from acetyl-CoA
Step 1 of 1: biotin carboxylase (EC 6.3.4.14). Genes: Vigan.01G038500 (VIGAN_01038500, A0A0S3QX76)
  N(6)-biotinyl-L-lysyl-[protein] + hydrogencarbonate + ATP = N(6)-carboxybiotinyl-L-lysyl-[protein] + ADP + phosphate + H(+) [RHEA:13501]
Step 1 of 1: biotin carboxylase (EC 6.3.4.14); acetyl-CoA carboxylase (EC 6.4.1.2). Genes: Vigan.02G124200 (VIGAN_02124200, A0A0S3RCW5)
  N(6)-biotinyl-L-lysyl-[protein] + hydrogencarbonate + ATP = N(6)-carboxybiotinyl-L-lysyl-[protein] + ADP + phosphate + H(+) [RHEA:13501]
  hydrogencarbonate + acetyl-CoA + ATP = malonyl-CoA + ADP + phosphate + H(+) [RHEA:11308]
Step 1 of 1: acetyl-CoA carboxytransferase (EC 2.1.3.15). Genes: Vigan.04G148600 (VIGAN_04148600, A0A0S3RUT1)
  N(6)-carboxybiotinyl-L-lysyl-[protein] + acetyl-CoA = N(6)-biotinyl-L-lysyl-[protein] + malonyl-CoA [RHEA:54728]

Pathway: malonyl-CoA biosynthesis (lipid metabolism) in Vigna angularis var. angularis.
